Organism: Saccharum spontaneum
Source: MapMan bin assignment (PLAZA 5.0)

Genes assigned to this bin (49):
Sspon.06G0026150-1B, Sspon.03G0003430-1A, Sspon.01G0007890-3C, Sspon.04G0011840-2B, Sspon.04G0011840-3C, Sspon.06G0009880-2C, Sspon.06G0015570-1P, Sspon.03G0002140-1A, Sspon.06G0011680-1P, Sspon.04G0000830-1A, Sspon.06G0011510-3C, Sspon.01G0043790-3D, Sspon.05G0030980-2D, Sspon.07G0019560-2C, Sspon.04G0011840-1A, Sspon.01G0043790-2C, Sspon.07G0033790-2D, Sspon.03G0009660-1A, Sspon.02G0015690-2B, Sspon.05G0030980-1C, Sspon.04G0000830-2B, Sspon.01G0043790-1B, Sspon.01G0043790-1P, Sspon.07G0033790-1C, Sspon.02G0015690-1A,
Sspon.03G0003430-2D, Sspon.06G0015580-1A, Sspon.01G0009730-2B, Sspon.06G0015540-1A, Sspon.01G0007890-2B, Sspon.06G0015570-2P, Sspon.07G0028690-2C, Sspon.08G0016040-1A, Sspon.02G0015690-3C, Sspon.03G0009660-3D, Sspon.03G0009660-1P, Sspon.07G0038470-1D, Sspon.06G0034520-1D, Sspon.07G0019560-1A, Sspon.01G0007890-1A, Sspon.04G0020040-1A, Sspon.06G0034500-1D, Sspon.02G0015690-4D, Sspon.04G0031930-2D, Sspon.07G0028690-3D, Sspon.06G0023520-1B, Sspon.04G0020060-1A, Sspon.08G0016040-3D, Sspon.08G0016040-2B

MapMan bin: Enzyme classification > EC_4 lyases > EC_4.2 carbon-oxygen lyase
Identifier: 50.4.2
Parent bin: Enzyme classification > EC_4 lyases
